Fatty acid biosynthesis in Trichinella spiralis

Class: Lipid metabolism. Proteins placed by automatic annotation (unreviewed entries).

Member: 3-hydroxyacyl-[acyl-carrier-protein] dehydratase (EC 4.2.1.59); 3-oxoacyl-[acyl-carrier-protein] reductase (EC 1.1.1.100); beta-ketoacyl-[acyl-carrier-protein] synthase I (EC 2.3.1.41); enoyl-[acyl-carrier-protein] reductase (NADPH, Re-specific) (EC 1.3.1.39); enoyl-[acyl-carrier-protein] reductase (EC 1.3.1.104); oleoyl-[acyl-carrier-protein] hydrolase (EC 3.1.2.14); [acyl-carrier-protein] S-acetyltransferase (EC 2.3.1.38). Genes: Fasn (T01_9629, A0A0V1BXJ2)
  a (3R)-hydroxyacyl-[ACP] = a (2E)-enoyl-[ACP] + H2O [RHEA:13097]
  (3R)-hydroxydecanoyl-[ACP] = (2E)-decenoyl-[ACP] + H2O [RHEA:41860]
  a (3R)-hydroxyacyl-[ACP] + NADP(+) = a 3-oxoacyl-[ACP] + NADPH + H(+) [RHEA:17397]
  a fatty acyl-[ACP] + malonyl-[ACP] + H(+) = a 3-oxoacyl-[ACP] + holo-[ACP] + CO2 [RHEA:22836]
  hexanoyl-[ACP] + malonyl-[ACP] + H(+) = 3-oxooctanoyl-[ACP] + holo-[ACP] + CO2 [RHEA:41836]
  decanoyl-[ACP] + malonyl-[ACP] + H(+) = 3-oxododecanoyl-[ACP] + holo-[ACP] + CO2 [RHEA:41868]
  dodecanoyl-[ACP] + malonyl-[ACP] + H(+) = 3-oxotetradecanoyl-[ACP] + holo-[ACP] + CO2 [RHEA:41884]
  octanoyl-[ACP] + malonyl-[ACP] + H(+) = 3-oxodecanoyl-[ACP] + holo-[ACP] + CO2 [RHEA:41852]
  tetradecanoyl-[ACP] + malonyl-[ACP] + H(+) = 3-oxohexadecanoyl-[ACP] + holo-[ACP] + CO2 [RHEA:41900]
  butanoyl-[ACP] + malonyl-[ACP] + H(+) = 3-oxohexanoyl-[ACP] + holo-[ACP] + CO2 [RHEA:41820]
  a 2,3-saturated acyl-[ACP] + NADP(+) = a (2E)-enoyl-[ACP] + NADPH + H(+) [RHEA:22564]
  (3R)-hydroxyhexadecanoyl-[ACP] = (2E)-hexadecenoyl-[ACP] + H2O [RHEA:41908]
  (3R)-hydroxybutanoyl-[ACP] = (2E)-butenoyl-[ACP] + H2O [RHEA:41808]
  (3R)-hydroxydodecanoyl-[ACP] = (2E)-dodecenoyl-[ACP] + H2O [RHEA:41876]
  3-oxohexanoyl-[ACP] + NADPH + H(+) = (3R)-hydroxyhexanoyl-[ACP] + NADP(+) [RHEA:41824]
  hexadecanoyl-[ACP] + malonyl-[ACP] + H(+) = 3-oxooctadecanoyl-[ACP] + holo-[ACP] + CO2 [RHEA:41916]
  3-oxohexadecanoyl-[ACP] + NADPH + H(+) = (3R)-hydroxyhexadecanoyl-[ACP] + NADP(+) [RHEA:41904]
  (2E)-butenoyl-[ACP] + NADPH + H(+) = butanoyl-[ACP] + NADP(+) [RHEA:41812]
  3-oxooctanoyl-[ACP] + NADPH + H(+) = (3R)-hydroxyoctanoyl-[ACP] + NADP(+) [RHEA:41840]
  (3R)-hydroxytetradecanoyl-[ACP] = (2E)-tetradecenoyl-[ACP] + H2O [RHEA:41892]
  3-oxobutanoyl-[ACP] + NADPH + H(+) = (3R)-hydroxybutanoyl-[ACP] + NADP(+) [RHEA:41804]
  (3R)-hydroxyhexanoyl-[ACP] = (2E)-hexenoyl-[ACP] + H2O [RHEA:41828]
  3-oxodecanoyl-[ACP] + NADPH + H(+) = (3R)-hydroxydecanoyl-[ACP] + NADP(+) [RHEA:41856]
  (3R)-hydroxyoctanoyl-[ACP] = (2E)-octenoyl-[ACP] + H2O [RHEA:41844]
  hexadecanoyl-[ACP] + H2O = hexadecanoate + holo-[ACP] + H(+) [RHEA:41932]
  acetyl-[ACP] + malonyl-[ACP] + H(+) = 3-oxobutanoyl-[ACP] + holo-[ACP] + CO2 [RHEA:41800]
  3-oxotetradecanoyl-[ACP] + NADPH + H(+) = (3R)-hydroxytetradecanoyl-[ACP] + NADP(+) [RHEA:41888]
  tetradecanoyl-[ACP] + H2O = tetradecanoate + holo-[ACP] + H(+) [RHEA:30123]
  3-oxooctadecanoyl-[ACP] + NADPH + H(+) = (3R)-hydroxyoctadecanoyl-[ACP] + NADP(+) [RHEA:41920]
  (2E)-hexenoyl-[ACP] + NADPH + H(+) = hexanoyl-[ACP] + NADP(+) [RHEA:41832]
  (2E)-hexadecenoyl-[ACP] + NADPH + H(+) = hexadecanoyl-[ACP] + NADP(+) [RHEA:41912]
  holo-[ACP] + acetyl-CoA = acetyl-[ACP] + CoA [RHEA:41788]
  3-oxododecanoyl-[ACP] + NADPH + H(+) = (3R)-hydroxydodecanoyl-[ACP] + NADP(+) [RHEA:41872]
  (2E)-decenoyl-[ACP] + NADPH + H(+) = decanoyl-[ACP] + NADP(+) [RHEA:41864]
  (2E)-dodecenoyl-[ACP] + NADPH + H(+) = dodecanoyl-[ACP] + NADP(+) [RHEA:41880]
  (2E)-octadecenoyl-[ACP] + NADPH + H(+) = octadecanoyl-[ACP] + NADP(+) [RHEA:41928]
  (2E)-tetradecenoyl-[ACP] + NADPH + H(+) = tetradecanoyl-[ACP] + NADP(+) [RHEA:41896]
  (2E)-octenoyl-[ACP] + NADPH + H(+) = octanoyl-[ACP] + NADP(+) [RHEA:41848]
  (3R)-hydroxyoctadecanoyl-[ACP] = (2E)-octadecenoyl-[ACP] + H2O [RHEA:41924]
Member: 3-hydroxyacyl-[acyl-carrier-protein] dehydratase (EC 4.2.1.59); 3-oxoacyl-[acyl-carrier-protein] reductase (EC 1.1.1.100); beta-ketoacyl-[acyl-carrier-protein] synthase I (EC 2.3.1.41); enoyl-[acyl-carrier-protein] reductase (NADPH, Re-specific) (EC 1.3.1.39); enoyl-[acyl-carrier-protein] reductase (EC 1.3.1.104); [acyl-carrier-protein] S-acetyltransferase (EC 2.3.1.38); oleoyl-[acyl-carrier-protein] hydrolase (EC 3.1.2.14). Genes: Fasn (T01_9629, A0A0V1BWJ4)
  a (3R)-hydroxyacyl-[ACP] = a (2E)-enoyl-[ACP] + H2O [RHEA:13097]
  (3R)-hydroxydecanoyl-[ACP] = (2E)-decenoyl-[ACP] + H2O [RHEA:41860]
  a (3R)-hydroxyacyl-[ACP] + NADP(+) = a 3-oxoacyl-[ACP] + NADPH + H(+) [RHEA:17397]
  a fatty acyl-[ACP] + malonyl-[ACP] + H(+) = a 3-oxoacyl-[ACP] + holo-[ACP] + CO2 [RHEA:22836]
  decanoyl-[ACP] + malonyl-[ACP] + H(+) = 3-oxododecanoyl-[ACP] + holo-[ACP] + CO2 [RHEA:41868]
  hexanoyl-[ACP] + malonyl-[ACP] + H(+) = 3-oxooctanoyl-[ACP] + holo-[ACP] + CO2 [RHEA:41836]
  tetradecanoyl-[ACP] + malonyl-[ACP] + H(+) = 3-oxohexadecanoyl-[ACP] + holo-[ACP] + CO2 [RHEA:41900]
  octanoyl-[ACP] + malonyl-[ACP] + H(+) = 3-oxodecanoyl-[ACP] + holo-[ACP] + CO2 [RHEA:41852]
  dodecanoyl-[ACP] + malonyl-[ACP] + H(+) = 3-oxotetradecanoyl-[ACP] + holo-[ACP] + CO2 [RHEA:41884]
  butanoyl-[ACP] + malonyl-[ACP] + H(+) = 3-oxohexanoyl-[ACP] + holo-[ACP] + CO2 [RHEA:41820]
  a 2,3-saturated acyl-[ACP] + NADP(+) = a (2E)-enoyl-[ACP] + NADPH + H(+) [RHEA:22564]
  (3R)-hydroxyhexadecanoyl-[ACP] = (2E)-hexadecenoyl-[ACP] + H2O [RHEA:41908]
  3-oxobutanoyl-[ACP] + NADPH + H(+) = (3R)-hydroxybutanoyl-[ACP] + NADP(+) [RHEA:41804]
  (3R)-hydroxyoctanoyl-[ACP] = (2E)-octenoyl-[ACP] + H2O [RHEA:41844]
  3-oxohexanoyl-[ACP] + NADPH + H(+) = (3R)-hydroxyhexanoyl-[ACP] + NADP(+) [RHEA:41824]
  hexadecanoyl-[ACP] + malonyl-[ACP] + H(+) = 3-oxooctadecanoyl-[ACP] + holo-[ACP] + CO2 [RHEA:41916]
  (3R)-hydroxytetradecanoyl-[ACP] = (2E)-tetradecenoyl-[ACP] + H2O [RHEA:41892]
  (3R)-hydroxybutanoyl-[ACP] = (2E)-butenoyl-[ACP] + H2O [RHEA:41808]
  (3R)-hydroxyhexanoyl-[ACP] = (2E)-hexenoyl-[ACP] + H2O [RHEA:41828]
  3-oxodecanoyl-[ACP] + NADPH + H(+) = (3R)-hydroxydecanoyl-[ACP] + NADP(+) [RHEA:41856]
  3-oxooctanoyl-[ACP] + NADPH + H(+) = (3R)-hydroxyoctanoyl-[ACP] + NADP(+) [RHEA:41840]
  3-oxohexadecanoyl-[ACP] + NADPH + H(+) = (3R)-hydroxyhexadecanoyl-[ACP] + NADP(+) [RHEA:41904]
  (2E)-butenoyl-[ACP] + NADPH + H(+) = butanoyl-[ACP] + NADP(+) [RHEA:41812]
  (3R)-hydroxydodecanoyl-[ACP] = (2E)-dodecenoyl-[ACP] + H2O [RHEA:41876]
  (2E)-hexenoyl-[ACP] + NADPH + H(+) = hexanoyl-[ACP] + NADP(+) [RHEA:41832]
  (2E)-hexadecenoyl-[ACP] + NADPH + H(+) = hexadecanoyl-[ACP] + NADP(+) [RHEA:41912]
  holo-[ACP] + acetyl-CoA = acetyl-[ACP] + CoA [RHEA:41788]
  hexadecanoyl-[ACP] + H2O = hexadecanoate + holo-[ACP] + H(+) [RHEA:41932]
  (2E)-decenoyl-[ACP] + NADPH + H(+) = decanoyl-[ACP] + NADP(+) [RHEA:41864]
  (2E)-dodecenoyl-[ACP] + NADPH + H(+) = dodecanoyl-[ACP] + NADP(+) [RHEA:41880]
  3-oxododecanoyl-[ACP] + NADPH + H(+) = (3R)-hydroxydodecanoyl-[ACP] + NADP(+) [RHEA:41872]
  tetradecanoyl-[ACP] + H2O = tetradecanoate + holo-[ACP] + H(+) [RHEA:30123]
  (2E)-octadecenoyl-[ACP] + NADPH + H(+) = octadecanoyl-[ACP] + NADP(+) [RHEA:41928]
  (2E)-tetradecenoyl-[ACP] + NADPH + H(+) = tetradecanoyl-[ACP] + NADP(+) [RHEA:41896]
  (2E)-octenoyl-[ACP] + NADPH + H(+) = octanoyl-[ACP] + NADP(+) [RHEA:41848]
  (3R)-hydroxyoctadecanoyl-[ACP] = (2E)-octadecenoyl-[ACP] + H2O [RHEA:41924]
  3-oxooctadecanoyl-[ACP] + NADPH + H(+) = (3R)-hydroxyoctadecanoyl-[ACP] + NADP(+) [RHEA:41920]
  acetyl-[ACP] + malonyl-[ACP] + H(+) = 3-oxobutanoyl-[ACP] + holo-[ACP] + CO2 [RHEA:41800]
  3-oxotetradecanoyl-[ACP] + NADPH + H(+) = (3R)-hydroxytetradecanoyl-[ACP] + NADP(+) [RHEA:41888]
Member: 3-hydroxyacyl-[acyl-carrier-protein] dehydratase (EC 4.2.1.59); 3-oxoacyl-[acyl-carrier-protein] reductase (EC 1.1.1.100); beta-ketoacyl-[acyl-carrier-protein] synthase I (EC 2.3.1.41); enoyl-[acyl-carrier-protein] reductase (NADPH, Re-specific) (EC 1.3.1.39); enoyl-[acyl-carrier-protein] reductase (EC 1.3.1.104); oleoyl-[acyl-carrier-protein] hydrolase (EC 3.1.2.14); [acyl-carrier-protein] S-acetyltransferase (EC 2.3.1.38). Genes: Fasn (T01_9629, A0A0V1BYK7)
  a (3R)-hydroxyacyl-[ACP] = a (2E)-enoyl-[ACP] + H2O [RHEA:13097]
  (3R)-hydroxydecanoyl-[ACP] = (2E)-decenoyl-[ACP] + H2O [RHEA:41860]
  a (3R)-hydroxyacyl-[ACP] + NADP(+) = a 3-oxoacyl-[ACP] + NADPH + H(+) [RHEA:17397]
  a fatty acyl-[ACP] + malonyl-[ACP] + H(+) = a 3-oxoacyl-[ACP] + holo-[ACP] + CO2 [RHEA:22836]
  dodecanoyl-[ACP] + malonyl-[ACP] + H(+) = 3-oxotetradecanoyl-[ACP] + holo-[ACP] + CO2 [RHEA:41884]
  octanoyl-[ACP] + malonyl-[ACP] + H(+) = 3-oxodecanoyl-[ACP] + holo-[ACP] + CO2 [RHEA:41852]
  tetradecanoyl-[ACP] + malonyl-[ACP] + H(+) = 3-oxohexadecanoyl-[ACP] + holo-[ACP] + CO2 [RHEA:41900]
  hexanoyl-[ACP] + malonyl-[ACP] + H(+) = 3-oxooctanoyl-[ACP] + holo-[ACP] + CO2 [RHEA:41836]
  decanoyl-[ACP] + malonyl-[ACP] + H(+) = 3-oxododecanoyl-[ACP] + holo-[ACP] + CO2 [RHEA:41868]
  butanoyl-[ACP] + malonyl-[ACP] + H(+) = 3-oxohexanoyl-[ACP] + holo-[ACP] + CO2 [RHEA:41820]
  a 2,3-saturated acyl-[ACP] + NADP(+) = a (2E)-enoyl-[ACP] + NADPH + H(+) [RHEA:22564]
  (3R)-hydroxyhexadecanoyl-[ACP] = (2E)-hexadecenoyl-[ACP] + H2O [RHEA:41908]
  3-oxohexadecanoyl-[ACP] + NADPH + H(+) = (3R)-hydroxyhexadecanoyl-[ACP] + NADP(+) [RHEA:41904]
  (3R)-hydroxydodecanoyl-[ACP] = (2E)-dodecenoyl-[ACP] + H2O [RHEA:41876]
  (2E)-butenoyl-[ACP] + NADPH + H(+) = butanoyl-[ACP] + NADP(+) [RHEA:41812]
  (3R)-hydroxyhexanoyl-[ACP] = (2E)-hexenoyl-[ACP] + H2O [RHEA:41828]
  3-oxodecanoyl-[ACP] + NADPH + H(+) = (3R)-hydroxydecanoyl-[ACP] + NADP(+) [RHEA:41856]
  3-oxobutanoyl-[ACP] + NADPH + H(+) = (3R)-hydroxybutanoyl-[ACP] + NADP(+) [RHEA:41804]
  (3R)-hydroxybutanoyl-[ACP] = (2E)-butenoyl-[ACP] + H2O [RHEA:41808]
  (3R)-hydroxyoctanoyl-[ACP] = (2E)-octenoyl-[ACP] + H2O [RHEA:41844]
  3-oxohexanoyl-[ACP] + NADPH + H(+) = (3R)-hydroxyhexanoyl-[ACP] + NADP(+) [RHEA:41824]
  hexadecanoyl-[ACP] + malonyl-[ACP] + H(+) = 3-oxooctadecanoyl-[ACP] + holo-[ACP] + CO2 [RHEA:41916]
  (3R)-hydroxytetradecanoyl-[ACP] = (2E)-tetradecenoyl-[ACP] + H2O [RHEA:41892]
  3-oxooctanoyl-[ACP] + NADPH + H(+) = (3R)-hydroxyoctanoyl-[ACP] + NADP(+) [RHEA:41840]
  (2E)-tetradecenoyl-[ACP] + NADPH + H(+) = tetradecanoyl-[ACP] + NADP(+) [RHEA:41896]
  acetyl-[ACP] + malonyl-[ACP] + H(+) = 3-oxobutanoyl-[ACP] + holo-[ACP] + CO2 [RHEA:41800]
  3-oxotetradecanoyl-[ACP] + NADPH + H(+) = (3R)-hydroxytetradecanoyl-[ACP] + NADP(+) [RHEA:41888]
  3-oxododecanoyl-[ACP] + NADPH + H(+) = (3R)-hydroxydodecanoyl-[ACP] + NADP(+) [RHEA:41872]
  (2E)-octenoyl-[ACP] + NADPH + H(+) = octanoyl-[ACP] + NADP(+) [RHEA:41848]
  (3R)-hydroxyoctadecanoyl-[ACP] = (2E)-octadecenoyl-[ACP] + H2O [RHEA:41924]
  (2E)-decenoyl-[ACP] + NADPH + H(+) = decanoyl-[ACP] + NADP(+) [RHEA:41864]
  (2E)-dodecenoyl-[ACP] + NADPH + H(+) = dodecanoyl-[ACP] + NADP(+) [RHEA:41880]
  (2E)-octadecenoyl-[ACP] + NADPH + H(+) = octadecanoyl-[ACP] + NADP(+) [RHEA:41928]
  tetradecanoyl-[ACP] + H2O = tetradecanoate + holo-[ACP] + H(+) [RHEA:30123]
  (2E)-hexenoyl-[ACP] + NADPH + H(+) = hexanoyl-[ACP] + NADP(+) [RHEA:41832]
  (2E)-hexadecenoyl-[ACP] + NADPH + H(+) = hexadecanoyl-[ACP] + NADP(+) [RHEA:41912]
  3-oxooctadecanoyl-[ACP] + NADPH + H(+) = (3R)-hydroxyoctadecanoyl-[ACP] + NADP(+) [RHEA:41920]
  hexadecanoyl-[ACP] + H2O = hexadecanoate + holo-[ACP] + H(+) [RHEA:41932]
  holo-[ACP] + acetyl-CoA = acetyl-[ACP] + CoA [RHEA:41788]
Member: very-long-chain 3-oxoacyl-CoA synthase (EC 2.3.1.199). Genes: elo-3 (T01_9528, E5S1I7), elo-3 (T01_7974, A0A0V1B104)
  a very-long-chain acyl-CoA + malonyl-CoA + H(+) = a very-long-chain 3-oxoacyl-CoA + CO2 + CoA [RHEA:32727]
Other members. Genes: Tsta3 (T01_15026, A0A0V1ARQ7)
